Organism: Bradyrhizobium canariense. Proteins placed by automatic annotation (unreviewed entries).

Sub-pathway: D-alanine from L-alanine
Step 1 of 1: alanine racemase (EC 5.1.1.1). Genes: SAMN05444158_1797 (A0A1H1RI73)
  L-alanine = D-alanine [RHEA:20249]

Pathway: D-alanine biosynthesis (amino-acid biosynthesis) in Bradyrhizobium canariense.
